A KEGG organism pathway
Organism: Deinococcus soli (ex Cha et al. 2016) (Prokaryotes > Bacteria > Deinococcota > Deinococcus)
Genes are placed on KEGG's reference pathway by orthology. The organism may not use every step.

Reaction sequence 1 (genes listed for only part of it):
1) L-Aspartate => 4-Phospho-L-aspartate. ATP + L-Aspartate <=> ADP + 4-Phospho-L-aspartate (R00480, EC 2.7.2.4). Catalysed by aspartate kinase: SY84_01055.
2) 4-Phospho-L-aspartate => L-Aspartate 4-semialdehyde. L-Aspartate 4-semialdehyde + Orthophosphate + NADP+ <=> 4-Phospho-L-aspartate + NADPH + H+ (R02291, EC 1.2.1.11). Catalysed by aspartate-semialdehyde dehydrogenase: SY84_12505.
3) L-Aspartate 4-semialdehyde <=> L-Homoserine. L-Homoserine + NAD+ <=> L-Aspartate 4-semialdehyde + NADH + H+ (R01773, EC 1.1.1.3). Catalysed by homoserine dehydrogenase: SY84_13185. Alternatively: L-Homoserine + NADP+ <=> L-Aspartate 4-semialdehyde + NADPH + H+ (R01775, EC 1.1.1.3). Catalysed by homoserine dehydrogenase: SY84_13185.
4) L-Homoserine <=> O-Succinyl-L-homoserine. Succinyl-CoA + L-Homoserine <=> CoA + O-Succinyl-L-homoserine (R01777, EC 2.3.1.46). Catalysed by homoserine O-acetyltransferase/O-succinyltransferase: SY84_14750, SY84_03545.
5) O-Succinyl-L-homoserine => L-Cystathionine. Reaction R03260. No gene is listed for this step.
6) From the product of step 3: L-Homoserine => O-Phospho-L-homoserine. ATP + L-Homoserine <=> ADP + O-Phospho-L-homoserine (R01771, EC 2.7.1.39). Catalysed by homoserine kinase: SY84_09360.
7) O-Phospho-L-homoserine => L-Cystathionine. Reaction R13363. No gene is listed for this step.
8) L-Cystathionine => L-Homocysteine. L-Cystathionine + H2O <=> L-Homocysteine + Ammonia + Pyruvate (R01286, EC 4.4.1.13). Catalysed by cysteine-S-conjugate beta-lyase: SY84_04305.
9) L-Homocysteine => L-Methionine. 5-Methyltetrahydrofolate + L-Homocysteine <=> Tetrahydrofolate + L-Methionine (R00946, EC 2.1.1.13). Catalysed by 5-methyltetrahydrofolate--homocysteine methyltransferase: metH (SY84_15330).

Reaction sequence 2 (genes listed for only part of it):
1) L-Methionine => S-Adenosyl-L-methionine. Orthophosphate + Diphosphate + S-Adenosyl-L-methionine <=> ATP + L-Methionine + H2O (R00177, EC 2.5.1.6). Catalysed by S-adenosylmethionine synthetase: SY84_08400.
2) S-Adenosyl-L-methionine => S-Adenosyl-L-homocysteine. Reaction R10404. No gene is listed for this step.
3) S-Adenosyl-L-homocysteine => S-Ribosyl-L-homocysteine. S-Adenosyl-L-homocysteine + H2O <=> S-Ribosyl-L-homocysteine + Adenine (R00194, EC 3.2.2.9). Catalysed by adenosylhomocysteine nucleosidase: SY84_04310.
4) S-Ribosyl-L-homocysteine => L-Homocysteine. S-Ribosyl-L-homocysteine <=> (S)-4,5-Dihydroxypentane-2,3-dione + L-Homocysteine (R01291, EC 4.4.1.21). Catalysed by S-ribosylhomocysteine lyase: SY84_09380.
5) L-Homocysteine => L-Cystathionine. Reaction R10305. No gene is listed for this step.
6) L-Cystathionine <=> L-Cysteine. Reaction R01001. No gene is listed for this step.

Further reactions:
5'-Methylthioadenosine => 5-Methylthio-D-ribose. 5'-Methylthioadenosine + H2O <=> Adenine + 5-Methylthio-D-ribose (R01401, EC 3.2.2.9). Catalysed by adenosylhomocysteine nucleosidase: SY84_04310.
5'-Methylthioadenosine => S-Methyl-5-thio-D-ribose 1-phosphate. 5'-Methylthioadenosine + Orthophosphate <=> Adenine + S-Methyl-5-thio-D-ribose 1-phosphate (R01402, EC 2.4.2.28). Catalysed by purine-nucleoside/S-methyl-5'-thioadenosine phosphorylase / adenosine deaminase: SY84_10030.
O-Acetyl-L-serine + Hydrogen sulfide => L-Cysteine. O-Acetyl-L-serine + Hydrogen sulfide <=> L-Cysteine + Acetate (R00897, EC 2.5.1.47). Catalysed by cysteine synthase: SY84_04225.
Methanethiol => L-Methionine. O-Acetyl-L-homoserine + Methanethiol <=> L-Methionine + Acetate (R00651, EC 2.5.1.49). Catalysed by O-acetylhomoserine (thiol)-lyase: SY84_14745, SY84_07140.
L-Homoserine => O-Acetyl-L-homoserine. Acetyl-CoA + L-Homoserine <=> CoA + O-Acetyl-L-homoserine (R01776, EC 2.3.1.31). Catalysed by homoserine O-acetyltransferase/O-succinyltransferase: SY84_14750, SY84_03545.
O-Acetyl-L-homoserine => L-Homocysteine. O-Acetyl-L-homoserine + Hydrogen sulfide <=> L-Homocysteine + Acetate (R01287, EC 2.5.1.49). Catalysed by O-acetylhomoserine (thiol)-lyase: SY84_14745, SY84_07140.
O-Acetyl-L-homoserine => L-Homocysteine. O-Acetyl-L-homoserine + Thiosulfate + Thioredoxin + H+ <=> L-Homocysteine + Sulfite + Thioredoxin disulfide + Acetate (R02026). Catalysed by O-acetylhomoserine (thiol)-lyase: SY84_14745, SY84_07140.
2-Oxobutanoate <=> (S)-2-Aminobutanoate. (S)-2-Aminobutanoate + 2-Oxoglutarate <=> 2-Oxobutanoate + L-Glutamate (R10991, EC 2.6.1.42). Catalysed by branched-chain amino acid aminotransferase: SY84_04125.
L-Cysteine <=> Pyruvate. L-Cysteine + H2O <=> Hydrogen sulfide + Pyruvate + Ammonia (R00782, EC 4.4.1.13). Catalysed by cysteine-S-conjugate beta-lyase: SY84_04305.
3-Sulfino-L-alanine => 3-Sulfinylpyruvate. 3-Sulfino-L-alanine + 2-Oxoglutarate <=> 3-Sulfinylpyruvate + L-Glutamate (R02619, EC 2.6.1.1). Catalysed by aspartate aminotransferase: SY84_02730; aspartate aminotransferase: SY84_12470.
Mercaptopyruvate => 3-Mercaptolactate. 3-Mercaptolactate + NAD+ <=> Mercaptopyruvate + NADH + H+ (R03104, EC 1.1.1.27). Catalysed by L-lactate dehydrogenase: SY84_07290.
Mercaptopyruvate => Pyruvate. Mercaptopyruvate + Thioredoxin <=> Hydrogen sulfide + Pyruvate + Thioredoxin disulfide (R03105, EC 2.8.1.2). Catalysed by thiosulfate/3-mercaptopyruvate sulfurtransferase: SY84_11730, SY84_08155.
L-Cysteine <=> Mercaptopyruvate. L-Cysteine + 2-Oxoglutarate <=> Mercaptopyruvate + Glutamate (R00896, EC 2.6.1.1). Catalysed by aspartate aminotransferase: SY84_02730; aspartate aminotransferase: SY84_12470.
L-Cysteate <=> 3-Sulfopyruvate. L-Cysteate + 2-Oxoglutarate <=> 3-Sulfopyruvate + L-Glutamate (R02433, EC 2.6.1.1). Catalysed by aspartate aminotransferase: SY84_02730; aspartate aminotransferase: SY84_12470.
L-Cystine => Thiocysteine. L-Cystine + H2O <=> Pyruvate + Ammonia + Thiocysteine (R02408, EC 4.4.1.13). Catalysed by cysteine-S-conjugate beta-lyase: SY84_04305.
L-Serine => Dehydroalanine. L-Serine <=> Dehydroalanine + H2O (R00590, EC 4.3.1.17). Catalysed by L-serine dehydratase: SY84_15405, SY84_01845.
3-Phosphonooxypyruvate <=> 3-Phospho-D-glycerate. 3-Phospho-D-glycerate + NAD+ <=> 3-Phosphonooxypyruvate + NADH + H+ (R01513, EC 1.1.1.95). Catalysed by D-3-phosphoglycerate dehydrogenase / 2-oxoglutarate reductase: SY84_03055.
O-Phospho-L-serine => L-Cysteine. O-Phospho-L-serine + Hydrogen sulfide <=> L-Cysteine + Orthophosphate (R07274, EC 2.5.1.47). Catalysed by cysteine synthase: SY84_04225.
(2R)-3-Sulfolactate <=> 3-Sulfopyruvate. (2R)-3-Sulfolactate + NAD+ <=> 3-Sulfopyruvate + NADH + H+ (R07136, EC 1.1.1.37). Catalysed by malate dehydrogenase: SY84_11860.

Compounds on the reference map, across all species:
S-Adenosyl-L-methionine; S-Adenosyl-L-homocysteine; Pyruvate; L-Alanine; L-Aspartate; Glutathione; Sulfate; L-Serine; L-Methionine; Sulfite; L-Cysteine; 2-Oxobutanoate; L-Homocysteine; 5'-Methylthioadenosine; 3-Phospho-D-glycerate; L-Homoserine; Hydrogen sulfide; Methanethiol; L-Aspartate 4-semialdehyde; L-Cystine; L-Cysteate; 3-Sulfino-L-alanine; D-Cysteine; Mercaptopyruvate; O-Acetyl-L-serine; O-Phospho-L-serine; O-Acetyl-L-homoserine; O-Succinyl-L-homoserine; S-Adenosylmethioninamine; 4-Methylthio-2-oxobutanoic acid; 1-Aminocyclopropane-1-carboxylate; L-Homocystine; Thiocysteine; Dehydroalanine; L-Cystathionine; (S)-2-Aminobutanoate; L-Methionine S-oxide; 4-Phospho-L-aspartate; 5-Methylthio-D-ribose; N-Formylmethionine; 3-Phosphonooxypyruvate; S-Inosyl-L-homocysteine; S-Ribosyl-L-homocysteine; S-Methyl-5-thio-D-ribose 1-phosphate; S-Methyl-5-thio-D-ribulose 1-phosphate; Nicotianamine; Aminoacyl-L-methionine; S-Glutathionyl-L-cysteine; 3-Sulfinylpyruvate; 3-Sulfopyruvate; 3-Mercaptolactate; S-Sulfo-L-cysteine; Ethylene; 3-(Methylthio)propanoate; Sulfur dioxide; 1-Deoxy-D-xylulose 5-phosphate; HSO3-; (S)-3-Sulfolactate; (2R)-3-Sulfolactate; 1,2-Dihydroxy-5-(methylthio)pent-1-en-3-one; 2,3-Diketo-5-methylthiopentyl-1-phosphate; 2-Hydroxy-3-keto-5-methylthiopentenyl-1-phosphate; N-Acyl-L-homoserine lactone; 5'-S-Methyl-5'-thioinosine; gamma-L-Glutamyl-L-2-aminobutyrate; Ophthalmate; S-Methyl-1-thio-D-xylulose 5-phosphate

The pathway described above: Cysteine and methionine metabolism - Deinococcus soli (ex Cha et al. 2016)
KEGG pathway dch00270
Class: Metabolism > Amino acid metabolism

Cysteine and methionine are sulfur-containing amino acids. Cysteine is synthesized from serine through different pathways in different organism groups. In bacteria and plants, cysteine is converted from serine (via acetylserine) by transfer of hydrogen sulfide. In animals, methionine-derived homocysteine is used as sulfur source and its condensation product with serine (cystathionine) is converted to cysteine. Cysteine is metabolized to pyruvate in multiple routes. Methionine is an essential amino acid, which animals cannot synthesize. In bacteria and plants, methionine is synthesized from aspartate. S-Adenosylmethionine (SAM), synthesized from methionine and ATP, is a methyl group donor in many important transfer reactions including DNA methylation for regulation of gene expression. SAM may also be used to regenerate methionine in the methionine salvage pathway.

Related pathways:
Glycolysis / Gluconeogenesis; Alanine, aspartate and glutamate metabolism; Glycine, serine and threonine metabolism; Valine, leucine and isoleucine biosynthesis; Taurine and hypotaurine metabolism; Glutathione metabolism; Pyruvate metabolism; Propanoate metabolism; Pantothenate and CoA biosynthesis; Terpenoid backbone biosynthesis; Sulfur metabolism
